# Carbohydrate metabolism > sucrose metabolism > biosynthesis > sucrose-phosphate synthase

Organism: Oryza brachyantha
Source: MapMan bin assignment (PLAZA 5.0)

Genes assigned to this bin (5):
LOC102710502, LOC102716755, LOC102718101, OB01G50740, OB11G16090

Identifier: 3.1.2.7
Parent bin: Carbohydrate metabolism > sucrose metabolism > biosynthesis
